One subsystem of ecModel (Yeast-Species-GEMs, ec_Komagataella_pastoris_GEM), a genome-scale metabolic model of Komagataella pastoris (genes given as their S. cerevisiae orthologs): 52 reactions and 10 genes.

- H+ [vacuole] + L-asparagine [vacuole] -> H+ [cytoplasm] + L-asparagine [cytoplasm]. L-aspartate transport, encoded by AVT4 [YNL101W].
- H+ [vacuole] + L-glutamine [vacuole] -> H+ [cytoplasm] + L-glutamine [cytoplasm]. L-glutamine transport, encoded by AVT4 [YNL101W].
- 4-diphospho-1D-myo-inositol pentakisphosphate + ATP + 2 H+ + 0.0092593 prot_Q12494 -> 4,5-bis(diphospho)-1D-myo-inositol tetrakisphosphate + ADP + H2O in the cytoplasm. 4PP-IP5 pyrophosphorylation to 4,5-PP2-IP4 (No1), encoded by KCS1 [YDR017C].
- ATP + H+ + myo-inositol hexakisphosphate + 0.0092593 prot_Q12494 -> 5-diphospho-1D-myo-inositol pentakisphosphate + ADP in the cytoplasm. 5-diphosphoinositol-1,2,3,4,6-pentakisphosphate synthase (No1), encoded by KCS1 [YDR017C].
- 6-diphospho-1D-myo-inositol pentakisphosphate + ATP + 2 H+ + 0.0092593 prot_Q12494 -> 5,6-bis(diphospho)-1D-myo-inositol tetrakisphosphate + ADP + H2O in the cytoplasm. 6PP-IP5 pyrophosphorylation to 5,6-PP2-IP4 (No1), encoded by KCS1 [YDR017C].
- ATP + 5 H+ + myo-inositol 1,3,4,5,6-pentakisphosphate + 2 phosphate + 0.0092593 prot_Q12494 -> 5,6-bis(diphospho)-1D-myo-inositol tetrakisphosphate + ADP + 2 H2O in the cytoplasm. diphosphoinositol-1,3,4,6-tetrakisphosphate synthase (No1), encoded by KCS1 [YDR017C].
- 1D-myo-inositol 1,4,5-trisphosphate [nucleus] + ATP [nucleus] + H+ [nucleus] + 2.3125e-05 prot_P07250 [cytoplasm] -> 1D-myo-inositol 1,4,5,6-tetrakisphosphate [nucleus] + ADP [nucleus]. inositol-1,4,5-triphosphate 6-kinase, nucleus (No1), encoded by ARG82 [YDR173C].
- 1D-myo-inositol 1,4,5,6-tetrakisphosphate [nucleus] + ATP [nucleus] + H+ [nucleus] + 2.3125e-05 prot_P07250 [cytoplasm] -> ADP [nucleus] + myo-inositol 1,3,4,5,6-pentakisphosphate [nucleus]. inositol-1,4,5,6- tetrakisphosphate 3-kinase, nucleus (No1), encoded by ARG82 [YDR173C].
- 1D-myo-inositol 1,4,5-trisphosphate [nucleus] + ATP [nucleus] + H+ [nucleus] + 2.3125e-05 prot_P07250 [cytoplasm] -> 1D-myo-inositol 1,3,4,5-tetrakisphosphate [nucleus] + ADP [nucleus]. inositol-1,4,5-trisphosphate 3-kinase, nucleus (No1), encoded by ARG82 [YDR173C].
- 1D-myo-inositol 1,3,4,5-tetrakisphosphate [nucleus] + ATP [nucleus] + H+ [nucleus] + 2.3125e-05 prot_P07250 [cytoplasm] -> ADP [nucleus] + myo-inositol 1,3,4,5,6-pentakisphosphate [nucleus]. inositol-1,3,4,5-triphosphate 6-kinase, nucleus (No1), encoded by ARG82 [YDR173C].
- L-serine [endoplasmic reticulum] + palmitoyl-CoA [endoplasmic reticulum] + 0.00018038 prot_P25045 [cytoplasm] + 0.00018038 prot_P40970 [cytoplasm] -> 3-ketosphinganine [endoplasmic reticulum] + CO2 [endoplasmic reticulum] + CoA [endoplasmic reticulum]. serine palmitotransferase (No1), encoded by LCB2 [YDR062W] and LCB1 [YMR296C].
- 1-phosphatidyl-1D-myo-inositol (1-16:0, 2-16:1) [vacuolar membrane] + ATP [vacuolar membrane] + 1.7361 prot_P22219 [cytoplasm] + 1.7361 prot_P22543 [cytoplasm] -> H+ [vacuolar membrane] + ADP [vacuolar membrane] + 1-phosphatidyl-1D-myo-inositol 3-phosphate (1-16:0, 2-16:1) [vacuolar membrane]. phosphatidylinositol 3-kinase (1-16:0, 2-16:1), vacuolar membrane (No1), encoded by VPS15 [YBR097W] and VPS34 [YLR240W].
- ATP [vacuolar membrane] + 1-phosphatidyl-1D-myo-inositol (1-16:1, 2-16:1) [vacuolar membrane] + 1.7361 prot_P22219 [cytoplasm] + 1.7361 prot_P22543 [cytoplasm] -> H+ [vacuolar membrane] + ADP [vacuolar membrane] + 1-phosphatidyl-1D-myo-inositol 3-phosphate (1-16:1, 2-16:1) [vacuolar membrane]. phosphatidylinositol 3-kinase (1-16:1, 2-16:1), vacuolar membrane (No1), encoded by VPS15 [YBR097W] and VPS34 [YLR240W].
- ATP [vacuolar membrane] + 1-phosphatidyl-1D-myo-inositol (1-18:0, 2-16:1) [vacuolar membrane] + 1.7361 prot_P22219 [cytoplasm] + 1.7361 prot_P22543 [cytoplasm] -> H+ [vacuolar membrane] + ADP [vacuolar membrane] + 1-phosphatidyl-1D-myo-inositol 3-phosphate (1-18:0, 2-16:1) [vacuolar membrane]. phosphatidylinositol 3-kinase (1-18:0, 2-16:1), vacuolar membrane (No1), encoded by VPS15 [YBR097W] and VPS34 [YLR240W].
- ATP [vacuolar membrane] + 1-phosphatidyl-1D-myo-inositol (1-18:1, 2-16:1) [vacuolar membrane] + 1.7361 prot_P22219 [cytoplasm] + 1.7361 prot_P22543 [cytoplasm] -> H+ [vacuolar membrane] + ADP [vacuolar membrane] + 1-phosphatidyl-1D-myo-inositol 3-phosphate (1-18:1, 2-16:1) [vacuolar membrane]. phosphatidylinositol 3-kinase (1-18:1, 2-16:1), vacuolar membrane (No1), encoded by VPS15 [YBR097W] and VPS34 [YLR240W].
- ATP [vacuolar membrane] + 1-phosphatidyl-1D-myo-inositol (1-16:0, 2-18:1) [vacuolar membrane] + 1.7361 prot_P22219 [cytoplasm] + 1.7361 prot_P22543 [cytoplasm] -> H+ [vacuolar membrane] + ADP [vacuolar membrane] + 1-phosphatidyl-1D-myo-inositol 3-phosphate (1-16:0, 2-18:1) [vacuolar membrane]. phosphatidylinositol 3-kinase (1-16:0, 2-18:1), vacuolar membrane (No1), encoded by VPS15 [YBR097W] and VPS34 [YLR240W].
- ATP [vacuolar membrane] + 1-phosphatidyl-1D-myo-inositol (1-16:1, 2-18:1) [vacuolar membrane] + 1.7361 prot_P22219 [cytoplasm] + 1.7361 prot_P22543 [cytoplasm] -> H+ [vacuolar membrane] + ADP [vacuolar membrane] + 1-phosphatidyl-1D-myo-inositol 3-phosphate (1-16:1, 2-18:1) [vacuolar membrane]. phosphatidylinositol 3-kinase (1-16:1, 2-18:1), vacuolar membrane (No1), encoded by VPS15 [YBR097W] and VPS34 [YLR240W].
- ATP [vacuolar membrane] + 1-phosphatidyl-1D-myo-inositol (1-18:0, 2-18:1) [vacuolar membrane] + 1.7361 prot_P22219 [cytoplasm] + 1.7361 prot_P22543 [cytoplasm] -> H+ [vacuolar membrane] + ADP [vacuolar membrane] + 1-phosphatidyl-1D-myo-inositol 3-phosphate (1-18:0, 2-18:1) [vacuolar membrane]. phosphatidylinositol 3-kinase (1-18:0, 2-18:1), vacuolar membrane (No1), encoded by VPS15 [YBR097W] and VPS34 [YLR240W].
- ATP [vacuolar membrane] + 1-phosphatidyl-1D-myo-inositol (1-18:1, 2-18:1) [vacuolar membrane] + 1.7361 prot_P22219 [cytoplasm] + 1.7361 prot_P22543 [cytoplasm] -> H+ [vacuolar membrane] + ADP [vacuolar membrane] + 1-phosphatidyl-1D-myo-inositol 3-phosphate (1-18:1, 2-18:1) [vacuolar membrane]. phosphatidylinositol 3-kinase (1-18:1, 2-18:1), vacuolar membrane (No1), encoded by VPS15 [YBR097W] and VPS34 [YLR240W].
- H2O + 1-phosphatidyl-1D-myo-inositol 3-phosphate (1-16:0, 2-16:1) -> pmet_r_3120 in the cytoplasm. PI 3-P phosphatase (1-16:0, 2-16:1), cytoplasm (arm), encoded by YMR1 [YJR110W] or INP52 [YNL106C].
- pmet_r_3120 + 3.5162e-11 prot_P47147 -> phosphate + 1-phosphatidyl-1D-myo-inositol (1-16:0, 2-16:1) in the cytoplasm. PI 3-P phosphatase (1-16:0, 2-16:1), cytoplasm (No1), encoded by YMR1 [YJR110W].
- 3.5162e-11 prot_P50942 + pmet_r_3120 -> phosphate + 1-phosphatidyl-1D-myo-inositol (1-16:0, 2-16:1) in the cytoplasm. PI 3-P phosphatase (1-16:0, 2-16:1), cytoplasm (No2), encoded by INP52 [YNL106C].
- H2O + 1-phosphatidyl-1D-myo-inositol 3-phosphate (1-16:1, 2-16:1) -> pmet_r_3121 in the cytoplasm. PI 3-P phosphatase (1-16:1, 2-16:1), cytoplasm (arm), encoded by YMR1 [YJR110W] or INP52 [YNL106C].
- 3.5162e-11 prot_P47147 + pmet_r_3121 -> phosphate + 1-phosphatidyl-1D-myo-inositol (1-16:1, 2-16:1) in the cytoplasm. PI 3-P phosphatase (1-16:1, 2-16:1), cytoplasm (No1), encoded by YMR1 [YJR110W].
- 3.5162e-11 prot_P50942 + pmet_r_3121 -> phosphate + 1-phosphatidyl-1D-myo-inositol (1-16:1, 2-16:1) in the cytoplasm. PI 3-P phosphatase (1-16:1, 2-16:1), cytoplasm (No2), encoded by INP52 [YNL106C].
- H2O + 1-phosphatidyl-1D-myo-inositol 3-phosphate (1-18:0, 2-16:1) -> pmet_r_3122 in the cytoplasm. PI 3-P phosphatase (1-18:0, 2-16:1), cytoplasm (arm), encoded by YMR1 [YJR110W] or INP52 [YNL106C].
- 3.5162e-11 prot_P47147 + pmet_r_3122 -> phosphate + 1-phosphatidyl-1D-myo-inositol (1-18:0, 2-16:1) in the cytoplasm. PI 3-P phosphatase (1-18:0, 2-16:1), cytoplasm (No1), encoded by YMR1 [YJR110W].
- 3.5162e-11 prot_P50942 + pmet_r_3122 -> phosphate + 1-phosphatidyl-1D-myo-inositol (1-18:0, 2-16:1) in the cytoplasm. PI 3-P phosphatase (1-18:0, 2-16:1), cytoplasm (No2), encoded by INP52 [YNL106C].
- H2O + 1-phosphatidyl-1D-myo-inositol 3-phosphate (1-18:1, 2-16:1) -> pmet_r_3123 in the cytoplasm. PI 3-P phosphatase (1-18:1, 2-16:1), cytoplasm (arm), encoded by YMR1 [YJR110W] or INP52 [YNL106C].
- 3.5162e-11 prot_P47147 + pmet_r_3123 -> phosphate + 1-phosphatidyl-1D-myo-inositol (1-18:1, 2-16:1) in the cytoplasm. PI 3-P phosphatase (1-18:1, 2-16:1), cytoplasm (No1), encoded by YMR1 [YJR110W].
- 3.5162e-11 prot_P50942 + pmet_r_3123 -> phosphate + 1-phosphatidyl-1D-myo-inositol (1-18:1, 2-16:1) in the cytoplasm. PI 3-P phosphatase (1-18:1, 2-16:1), cytoplasm (No2), encoded by INP52 [YNL106C].
- H2O + 1-phosphatidyl-1D-myo-inositol 3-phosphate (1-16:0, 2-18:1) -> pmet_r_3124 in the cytoplasm. PI 3-P phosphatase (1-16:0, 2-18:1), cytoplasm (arm), encoded by YMR1 [YJR110W] or INP52 [YNL106C].
- 3.5162e-11 prot_P47147 + pmet_r_3124 -> phosphate + 1-phosphatidyl-1D-myo-inositol (1-16:0, 2-18:1) in the cytoplasm. PI 3-P phosphatase (1-16:0, 2-18:1), cytoplasm (No1), encoded by YMR1 [YJR110W].
- 3.5162e-11 prot_P50942 + pmet_r_3124 -> phosphate + 1-phosphatidyl-1D-myo-inositol (1-16:0, 2-18:1) in the cytoplasm. PI 3-P phosphatase (1-16:0, 2-18:1), cytoplasm (No2), encoded by INP52 [YNL106C].
- H2O + 1-phosphatidyl-1D-myo-inositol 3-phosphate (1-16:1, 2-18:1) -> pmet_r_3125 in the cytoplasm. PI 3-P phosphatase (1-16:1, 2-18:1), cytoplasm (arm), encoded by YMR1 [YJR110W] or INP52 [YNL106C].
- 3.5162e-11 prot_P47147 + pmet_r_3125 -> phosphate + 1-phosphatidyl-1D-myo-inositol (1-16:1, 2-18:1) in the cytoplasm. PI 3-P phosphatase (1-16:1, 2-18:1), cytoplasm (No1), encoded by YMR1 [YJR110W].
- 3.5162e-11 prot_P50942 + pmet_r_3125 -> phosphate + 1-phosphatidyl-1D-myo-inositol (1-16:1, 2-18:1) in the cytoplasm. PI 3-P phosphatase (1-16:1, 2-18:1), cytoplasm (No2), encoded by INP52 [YNL106C].
- H2O + 1-phosphatidyl-1D-myo-inositol 3-phosphate (1-18:0, 2-18:1) -> pmet_r_3126 in the cytoplasm. PI 3-P phosphatase (1-18:0, 2-18:1), cytoplasm (arm), encoded by YMR1 [YJR110W] or INP52 [YNL106C].
- 3.5162e-11 prot_P47147 + pmet_r_3126 -> phosphate + 1-phosphatidyl-1D-myo-inositol (1-18:0, 2-18:1) in the cytoplasm. PI 3-P phosphatase (1-18:0, 2-18:1), cytoplasm (No1), encoded by YMR1 [YJR110W].
- 3.5162e-11 prot_P50942 + pmet_r_3126 -> phosphate + 1-phosphatidyl-1D-myo-inositol (1-18:0, 2-18:1) in the cytoplasm. PI 3-P phosphatase (1-18:0, 2-18:1), cytoplasm (No2), encoded by INP52 [YNL106C].
- H2O + 1-phosphatidyl-1D-myo-inositol 3-phosphate (1-18:1, 2-18:1) -> pmet_r_3127 in the cytoplasm. PI 3-P phosphatase (1-18:1, 2-18:1), cytoplasm (arm), encoded by YMR1 [YJR110W] or INP52 [YNL106C].
- 3.5162e-11 prot_P47147 + pmet_r_3127 -> phosphate + 1-phosphatidyl-1D-myo-inositol (1-18:1, 2-18:1) in the cytoplasm. PI 3-P phosphatase (1-18:1, 2-18:1), cytoplasm (No1), encoded by YMR1 [YJR110W].
- 3.5162e-11 prot_P50942 + pmet_r_3127 -> phosphate + 1-phosphatidyl-1D-myo-inositol (1-18:1, 2-18:1) in the cytoplasm. PI 3-P phosphatase (1-18:1, 2-18:1), cytoplasm (No2), encoded by INP52 [YNL106C].
- L-isoleucine [vacuole] -> L-isoleucine [cytoplasm]. L-isoleucine transport, encoded by ATG22 [YCL038C].
- L-isoleucine [cytoplasm] -> L-isoleucine [vacuole]. L-isoleucine transport (reversible), encoded by ATG22 [YCL038C].
- H+ [vacuole] + L-isoleucine [vacuole] -> H+ [cytoplasm] + L-isoleucine [cytoplasm]. L-isoleucine transport, encoded by AVT4 [YNL101W].
- L-leucine [vacuole] -> L-leucine [cytoplasm]. L-leucine transport, vacuoluar, encoded by ATG22 [YCL038C].
- L-leucine [cytoplasm] -> L-leucine [vacuole]. L-leucine transport, vacuoluar (reversible), encoded by ATG22 [YCL038C].
- H+ [vacuole] + L-leucine [vacuole] -> H+ [cytoplasm] + L-leucine [cytoplasm]. L-leucine transport, vacuoluar, encoded by AVT4 [YNL101W].
- L-tyrosine [vacuole] -> L-tyrosine [cytoplasm]. L-tyrosine transport, encoded by ATG22 [YCL038C].
- L-tyrosine [cytoplasm] -> L-tyrosine [vacuole]. L-tyrosine transport (reversible), encoded by ATG22 [YCL038C].
- H+ [vacuole] + L-tyrosine [vacuole] -> H+ [cytoplasm] + L-tyrosine [cytoplasm]. L-tyrosine transport, encoded by AVT4 [YNL101W].

Genes: AVT4, ATG22, KCS1, ARG82, LCB2, LCB1, VPS15, VPS34, YMR1, INP52

Subsystem: Autophagy - yeast